Chorismate biosynthesis in Aquimarina amphilecti

Class: Metabolic intermediate biosynthesis. Proteins placed by automatic annotation (unreviewed entries).

Sub-pathway: chorismate from D-erythrose 4-phosphate and phosphoenolpyruvate
Step 3 of 7: 3-dehydroquinate dehydratase (EC 4.2.1.10). Genes: aroQ (SAMN04487910_0431, A0A1H7GS19)
  3-dehydroquinate = 3-dehydroshikimate + H2O [RHEA:21096]
Step 5 of 7: shikimate kinase (EC 2.7.1.71). Genes: aroK (SAMN04487910_3465, A0A1H7TK65)
  shikimate + ATP = 3-phosphoshikimate + ADP + H(+) [RHEA:13121]
Step 6 of 7: 3-phosphoshikimate 1-carboxyvinyltransferase (EC 2.5.1.19). Genes: aroA (SAMN04487910_1784, A0A1H7MLP3)
  3-phosphoshikimate + phosphoenolpyruvate = 5-O-(1-carboxyvinyl)-3-phosphoshikimate + phosphate [RHEA:21256]
Step 7 of 7: chorismate synthase (EC 4.2.3.5). Genes: aroC (SAMN04487910_0366, A0A1H7GJE9)
  5-O-(1-carboxyvinyl)-3-phosphoshikimate = chorismate + phosphate [RHEA:21020]
